Adenosylcobalamin biosynthesis in Nonomuraea jiangxiensis

Class: Cofactor biosynthesis. Proteins placed by automatic annotation (unreviewed entries).

Sub-pathway: cob(II)yrinate a,c-diamide from precorrin-2 (aerobic route)
Step 9 of 10: hydrogenobyrinic acid a,c-diamide synthase (glutamine-hydrolyzing) (EC 6.3.5.9). Genes: cobB (SAMN05421869_120132, A0A1G9G057)
  hydrogenobyrinate + 2 L-glutamine + 2 ATP + 2 H2O = hydrogenobyrinate a,c-diamide + 2 L-glutamate + 2 ADP + 2 phosphate + 2 H(+) [RHEA:12544]

Sub-pathway: adenosylcobalamin from cob(II)yrinate a,c-diamide
Step 2 of 7: corrinoid adenosyltransferase (EC 2.5.1.17). Genes: SAMN05421869_111196 (A0A1G8V4K3)
  2 cob(II)yrinate a,c diamide + reduced [electron-transfer flavoprotein] + 2 ATP = 2 adenosylcob(III)yrinate a,c-diamide + 2 triphosphate + oxidized [electron-transfer flavoprotein] + 3 H(+) [RHEA:11528]
  2 cob(II)alamin + reduced [electron-transfer flavoprotein] + 2 ATP = 2 adenosylcob(III)alamin + 2 triphosphate + oxidized [electron-transfer flavoprotein] + 3 H(+) [RHEA:28671]
Step 5 of 7: adenosylcobinamide-phosphate guanylyltransferase (EC 2.7.7.62); adenosylcobinamide kinase (EC 2.7.1.156). Genes: SAMN05421869_10911 (A0A1G8RAS1)
  adenosylcob(III)inamide phosphate + GTP + H(+) = adenosylcob(III)inamide-GDP + diphosphate [RHEA:22712]
  adenosylcob(III)inamide + ATP = adenosylcob(III)inamide phosphate + ADP + H(+) [RHEA:15769]
  adenosylcob(III)inamide + GTP = adenosylcob(III)inamide phosphate + GDP + H(+) [RHEA:15765]
Step 7 of 7: adenosylcobinamide-GDP ribazoletransferase (EC 2.7.8.26). Genes: cobS (SAMN05421869_10913, A0A1G8RAT8)
  alpha-ribazole 5'-phosphate + adenosylcob(III)inamide-GDP = adenosylcob(III)alamin 5'-phosphate + GMP + H(+) [RHEA:23560]
  alpha-ribazole + adenosylcob(III)inamide-GDP = adenosylcob(III)alamin + GMP + H(+) [RHEA:16049]

Not placed at a step:
Other members. Genes: SAMN05421869_12097 (A0A1G9FWA2), cobQ (SAMN05421869_120123, A0A1G9FZ46), SAMN05421869_120136 (A0A1G9G0J7), SAMN05421869_120139 (A0A1G9G0V3), SAMN05421869_120138 (A0A1G9G0X7), SAMN05421869_120140 (A0A1G9G155), SAMN05421869_120137 (A0A1G9G1N8), cobD (SAMN05421869_13952, A0A1G9RTP1)
